A KEGG organism pathway
Organism: Musa acuminata (dessert banana) (Eukaryotes > Plants > Monocots > Banana family)
The steps and any description are KEGG's general ones. This genome's genes are matched to them by orthology.

Reaction sequence 1
1. Ethanolamine => Ethanolamine phosphate. ATP + Ethanolamine <=> ADP + Ethanolamine phosphate (R01468, EC 2.7.1.82). Catalysed by ethanolamine kinase: 103977815, 103985370; choline/ethanolamine kinase: 103991195, 103969448, 103979275.
2. Ethanolamine phosphate => CDP-ethanolamine. CTP + Ethanolamine phosphate <=> Diphosphate + CDP-ethanolamine (R02038, EC 2.7.7.14). Catalysed by ethanolamine-phosphate cytidylyltransferase: 103969524, 103992492, 103971907.
3. CDP-ethanolamine => Phosphatidylethanolamine. CDP-ethanolamine + 1,2-Diacyl-sn-glycerol <=> CMP + Phosphatidylethanolamine (R02057, EC 2.7.8.1). Catalysed by ethanolaminephosphotransferase: 103970076, 103978313.

Reaction sequence 2 (genes listed for only part of it)
1. Choline => Choline phosphate. ATP + Choline <=> ADP + Choline phosphate (R01021, EC 2.7.1.32). Catalysed by choline/ethanolamine kinase: 103991195, 103969448, 103979275.
2. Choline phosphate => CDP-choline. CTP + Choline phosphate <=> Diphosphate + CDP-choline (R01890, EC 2.7.7.15). Catalysed by choline-phosphate cytidylyltransferase: 103988561, 103970913, 103971388, 103981266, 103999491, 103976210.
3. CDP-choline => Phosphatidylcholine. Reaction R01321. No gene is listed for this step.

Reaction sequence 3 (genes listed for only part of it)
1. Phosphatidate => CDP-diacylglycerol. CTP + Phosphatidate <=> Diphosphate + CDP-diacylglycerol (R01799, EC 2.7.7.41). Catalysed by phosphatidate cytidylyltransferase: 103998925, 104000355, 103998534, 103983786.
2. CDP-diacylglycerol => Phosphatidylserine. Reaction R01800. No gene is listed for this step.
3. Phosphatidylserine => Phosphatidylethanolamine. Phosphatidylserine <=> Phosphatidylethanolamine + CO2 (R02055, EC 4.1.1.65). Catalysed by phosphatidylserine decarboxylase: 103982810, 104000763.

Further reactions
* Phosphatidyl-N-methylethanolamine => Phosphatidyl-N-dimethylethanolamine. S-Adenosyl-L-methionine + Phosphatidyl-N-methylethanolamine <=> S-Adenosyl-L-homocysteine + Phosphatidyl-N-dimethylethanolamine (R03424, EC 2.1.1.71). Catalysed by phosphatidyl-N-methylethanolamine N-methyltransferase: 103983929.
* Phosphatidyl-N-dimethylethanolamine => Phosphatidylcholine. S-Adenosyl-L-methionine + Phosphatidyl-N-dimethylethanolamine <=> S-Adenosyl-L-homocysteine + Phosphatidylcholine (R01320, EC 2.1.1.71). Catalysed by phosphatidyl-N-methylethanolamine N-methyltransferase: 103983929.
* Phosphatidylcholine => Phosphatidate. Phosphatidylcholine + H2O <=> Phosphatidate + Choline (R01310, EC 3.1.4.4). Catalysed by phospholipase D1/2: 103990011, 103969338, 103970123, 104000973, 103998083, 103991304, 103985942, 103992637, 103982777, 103993201, 103998536, 103969880, 103973351, 103979582, 103985666; phospholipase D3/4: 103972360.
* Phosphatidate => 1,2-Diacyl-sn-glycerol. Phosphatidate + H2O <=> 1,2-Diacyl-sn-glycerol + Orthophosphate (R02239, EC 3.1.3.4). Catalysed by phosphatidate phosphatase LPIN: 103987430, 103991320, 103968677; diacylglycerol diphosphate phosphatase / phosphatidate phosphatase: 103984677, 103969281, 103976667, 103977204, 103986751, 103969914, 103986655.
* 1,2-Diacyl-sn-glycerol => Phosphatidate. ATP + 1,2-Diacyl-sn-glycerol <=> ADP + Phosphatidate (R02240, EC 2.7.1.107). Catalysed by diacylglycerol kinase (ATP): 103986345, 103991944, 103969072, 103986904, 103987997, 103972452, 103977092, 103998417, 103976566, 108951256.
* Phosphatidylcholine => Choline phosphate + 1,2-Diacyl-sn-glycerol. Phosphatidylcholine + H2O <=> 1,2-Diacyl-sn-glycerol + Choline phosphate (R01312, EC 3.1.4.3). Catalysed by phospholipase C: 103993414, 103995036, 104000685, 103999601, 103971098, 103975225, 103994584.
* Phosphatidylcholine => 1-Acyl-sn-glycero-3-phosphocholine. Phosphatidylcholine + H2O <=> 1-Acyl-sn-glycero-3-phosphocholine + Fatty acid (R01315, EC 3.1.1.4). Catalysed by secretory phospholipase A2: 103991442, 103969212, 103973318; TAG lipase / steryl ester hydrolase / phospholipase A2 / LPA acyltransferase: 103978287.
* 1-Acyl-sn-glycero-3-phosphocholine => Phosphatidylcholine. Acyl-CoA + 1-Acyl-sn-glycero-3-phosphocholine <=> CoA + Phosphatidylcholine (R01318, EC 2.3.1.23). Catalysed by lysophosphatidylcholine acyltransferase / lyso-PAF acetyltransferase: 103995894, 103973356, 103979336; lysophospholipid acyltransferase: 103977987.
* Phosphatidylcholine => 2-Acyl-sn-glycero-3-phosphocholine. Phosphatidylcholine + H2O <=> 2-Acyl-sn-glycero-3-phosphocholine + Fatty acid (R01316, EC 3.1.1.32). Catalysed by phospholipase A1: 103990227, 103995251; phospholipase A1: 103971113, 103971400.
* sn-Glycero-3-phosphocholine => sn-Glycerol 3-phosphate + Choline. sn-Glycero-3-phosphocholine + H2O <=> Choline + sn-Glycerol 3-phosphate (R01030, EC 3.1.4.46). Catalysed by glycerophosphoryl diester phosphodiesterase: 103990087; glycerophosphodiester phosphodiesterase: 103994171, 103979644, 104000671, 103993452.
* sn-Glycerol 3-phosphate <=> Glycerone phosphate. sn-Glycerol 3-phosphate + NAD+ <=> Glycerone phosphate + NADH + H+ (R00842, EC 1.1.1.8). Catalysed by glycerol-3-phosphate dehydrogenase (NAD+): 103996733, 103980461, 103993399, 103970505, 103981079.
* 1-Acyl-sn-glycerol 3-phosphate => Phosphatidate. Phosphatidate + CoA <=> 1-Acyl-sn-glycerol 3-phosphate + Acyl-CoA (R02241, EC 2.3.1.51). Catalysed by 1-acyl-sn-glycerol-3-phosphate acyltransferase: 103984438, 103978987; lysocardiolipin and lysophospholipid acyltransferase: 103970529, 103978439; lysophospholipid acyltransferase: 103977987; lysophosphatidic acid acyltransferase / lysophosphatidylinositol acyltransferase: 103995779, 103980811, 103974213; TAG lipase / steryl ester hydrolase / phospholipase A2 / LPA acyltransferase: 103978287.
* sn-Glycerol 3-phosphate <=> Glycerone phosphate. sn-Glycerol 3-phosphate + FAD <=> Glycerone phosphate + FADH2 (R00848, EC 1.1.5.3). Catalysed by glycerol-3-phosphate dehydrogenase: 103971678.
* sn-Glycerol 3-phosphate => 1-Acyl-sn-glycerol 3-phosphate. sn-Glycerol 3-phosphate + Acyl-CoA <=> 1-Acyl-sn-glycerol 3-phosphate + CoA (R00851, EC 2.3.1.15). Catalysed by glycerol-3-phosphate O-acyltransferase: 103982577, 103975921, 103983839; glycerol-3-phosphate O-acyltransferase 3/4: 103971995, 103985631; glycerol-3-phosphate acyltransferase: 103975380, 103991086, 103990170, 103968957, 104000892, 103978930, 103993697, 103971606, 103978575, 103986489, 103996144, 103978469, 103980045, 103973491, 103979561.
* CDP-glycerol => sn-Glycerol 3-phosphate. CDP-glycerol + H2O <=> CMP + sn-Glycerol 3-phosphate (R00855, EC 3.6.1.16). Catalysed by manganese-dependent ADP-ribose/CDP-alcohol diphosphatase: 103970733.
* Acyl-CoA + sn-Glycerol 3-phosphate => 2-Acyl-sn-glycerol 3-phosphate. sn-Glycerol 3-phosphate + Acyl-CoA <=> 2-Acyl-sn-glycerol 3-phosphate + CoA (R06872, EC 2.3.1.198). Catalysed by glycerol-3-phosphate acyltransferase: 103975380, 103991086, 103990170, 103968957, 104000892, 103978930, 103993697, 103971606, 103978575, 103986489, 103996144, 103978469, 103980045, 103973491, 103979561.
* Phosphatidylserine => 2-Acyl-sn-glycero-3-phosphoserine. Phosphatidylserine + H2O <=> 2-Acyl-sn-glycero-3-phosphoserine + Fatty acid (R04034, EC 3.1.1.32). Catalysed by phospholipase A1: 103990227, 103995251; phospholipase A1: 103971113, 103971400.
* 2-Acyl-sn-glycero-3-phosphocholine => sn-Glycero-3-phosphocholine. 2-Acyl-sn-glycero-3-phosphocholine + H2O <=> sn-Glycero-3-phosphocholine + Fatty acid (R02747, EC 3.1.1.5). Catalysed by lysophospholipase II: 103984071, 103986668, 103986758, 103984685, 103976458, 103968814.
* Phosphatidylethanolamine => Phosphatidate. Phosphatidylethanolamine + H2O <=> Ethanolamine + Phosphatidate (R02051, EC 3.1.4.4). Catalysed by phospholipase D1/2: 103990011, 103969338, 103970123, 104000973, 103998083, 103991304, 103985942, 103992637, 103982777, 103993201, 103998536, 103969880, 103973351, 103979582, 103985666; phospholipase D3/4: 103972360.
* Phosphatidylethanolamine => Ethanolamine phosphate + 1,2-Diacyl-sn-glycerol. Phosphatidylethanolamine + H2O <=> 1,2-Diacyl-sn-glycerol + Ethanolamine phosphate (R02052, EC 3.1.4.3). Catalysed by phospholipase C: 103993414, 103995036, 104000685, 103999601, 103971098, 103975225, 103994584.
* Ethanolamine phosphate => N-Methylethanolamine phosphate. S-Adenosyl-L-methionine + Ethanolamine phosphate <=> S-Adenosyl-L-homocysteine + N-Methylethanolamine phosphate (R02037, EC 2.1.1.103). Catalysed by phosphoethanolamine N-methyltransferase: 103987477, 103972761.
* N-Methylethanolamine phosphate => Phosphodimethylethanolamine. S-Adenosyl-L-methionine + N-Methylethanolamine phosphate <=> S-Adenosyl-L-homocysteine + Phosphodimethylethanolamine (R06868, EC 2.1.1.103). Catalysed by phosphoethanolamine N-methyltransferase: 103987477, 103972761.
* Phosphodimethylethanolamine => Choline phosphate. S-Adenosyl-L-methionine + Phosphodimethylethanolamine <=> S-Adenosyl-L-homocysteine + Choline phosphate (R06869, EC 2.1.1.103). Catalysed by phosphoethanolamine N-methyltransferase: 103987477, 103972761.
* Phosphatidylethanolamine => 1-Acyl-sn-glycero-3-phosphoethanolamine. Phosphatidylethanolamine + H2O <=> 1-Acyl-sn-glycero-3-phosphoethanolamine + Fatty acid (R02053, EC 3.1.1.4). Catalysed by secretory phospholipase A2: 103991442, 103969212, 103973318; TAG lipase / steryl ester hydrolase / phospholipase A2 / LPA acyltransferase: 103978287.
* sn-Glycero-3-phosphoethanolamine => Ethanolamine + sn-Glycerol 3-phosphate. sn-Glycero-3-phosphoethanolamine + H2O <=> Ethanolamine + sn-Glycerol 3-phosphate (R01470, EC 3.1.4.46). Catalysed by glycerophosphoryl diester phosphodiesterase: 103990087; glycerophosphodiester phosphodiesterase: 103994171, 103979644, 104000671, 103993452.
* 1-Acyl-sn-glycero-3-phosphoethanolamine => Phosphatidylethanolamine. Phosphatidylethanolamine + CoA <=> 1-Acyl-sn-glycero-3-phosphoethanolamine + Acyl-CoA (R04480, EC 2.3.1.23). Catalysed by lysophospholipid acyltransferase: 103977987.
* Phosphatidylethanolamine => 2-Acyl-sn-glycero-3-phosphoethanolamine. Phosphatidylethanolamine + H2O <=> 2-Acyl-sn-glycero-3-phosphoethanolamine + Fatty acid (R02054, EC 3.1.1.32). Catalysed by phospholipase A1: 103990227, 103995251; phospholipase A1: 103971113, 103971400.
* 2-Acyl-sn-glycero-3-phosphoethanolamine => sn-Glycero-3-phosphoethanolamine. 2-Acyl-sn-glycero-3-phosphoethanolamine + H2O <=> Fatty acid + sn-Glycero-3-phosphoethanolamine (R03417, EC 3.1.1.5). Catalysed by lysophospholipase II: 103984071, 103986668, 103986758, 103984685, 103976458, 103968814.
* Phosphatidylethanolamine => Phosphatidylserine. Phosphatidylethanolamine + L-Serine <=> Phosphatidylserine + Ethanolamine (R07376, EC 2.7.8.29). Catalysed by phosphatidylserine synthase 2: 103979244, 103968743, 103987383, 103974222.
* CDP-diacylglycerol => Phosphatidylglycerophosphate. CDP-diacylglycerol + sn-Glycerol 3-phosphate <=> CMP + Phosphatidylglycerophosphate (R01801, EC 2.7.8.5). Catalysed by CDP-diacylglycerol---glycerol-3-phosphate 3-phosphatidyltransferase: 103992562, 104000115, 103994062.
* Phosphatidylglycerophosphate => Phosphatidylglycerol. Phosphatidylglycerophosphate + H2O <=> Phosphatidylglycerol + Orthophosphate (R02029, EC 3.1.3.27). Catalysed by phosphatidylglycerophosphatase: 103998906.
* Phosphatidylglycerol => 1,2-Diacyl-sn-glycerol + 1,2-Diacyl-sn-glycerol. Phosphatidylglycerol + H2O <=> 1,2-Diacyl-sn-glycerol + sn-Glycerol 3-phosphate (R02027, EC 3.1.4.3). Catalysed by phospholipase C: 103993414, 103995036, 104000685, 103999601, 103971098, 103975225, 103994584.
* CDP-diacylglycerol + Phosphatidylglycerol => Cardiolipin. Phosphatidylglycerol + CDP-diacylglycerol <=> Cardiolipin + CMP (R02030, EC 2.7.8.41). Catalysed by cardiolipin synthase (CMP-forming): 103988723.
* Monolysocardiolipin => Cardiolipin. Acyl-CoA + Monolysocardiolipin <=> CoA + Cardiolipin (R09037, EC 2.3.1.-). Catalysed by monolysocardiolipin acyltransferase: 103971961, 103977929; lysocardiolipin and lysophospholipid acyltransferase: 103970529, 103978439.
* CDP-diacylglycerol => 1-Phosphatidyl-D-myo-inositol. CDP-diacylglycerol + myo-Inositol <=> CMP + 1-Phosphatidyl-D-myo-inositol (R01802, EC 2.7.8.11). Catalysed by CDP-diacylglycerol--inositol 3-phosphatidyltransferase: 104000419.
* 1-Acylglycerophosphoinositol => 1-Phosphatidyl-D-myo-inositol. Acyl-CoA + 1-Acylglycerophosphoinositol <=> CoA + 1-Phosphatidyl-D-myo-inositol (R09034, EC 2.3.1.-). Catalysed by lysocardiolipin and lysophospholipid acyltransferase: 103970529, 103978439; lysophospholipid acyltransferase: 103977987; lysophosphatidic acid acyltransferase / lysophosphatidylinositol acyltransferase: 103995779, 103980811, 103974213.
* 1-Acyl-sn-glycero-3-phosphoserine => Phosphatidylserine. Acyl-CoA + 1-Acyl-sn-glycero-3-phosphoserine <=> CoA + Phosphatidylserine (R09035, EC 2.3.1.-). Catalysed by lysophospholipid acyltransferase: 103977987.
* 1-Acyl-sn-glycero-3-phosphoglycerol => Phosphatidylglycerol. Acyl-CoA + 1-Acyl-sn-glycero-3-phosphoglycerol <=> CoA + Phosphatidylglycerol (R09036, EC 2.3.1.-). Catalysed by lysophosphatidylcholine acyltransferase / lyso-PAF acetyltransferase: 103995894, 103973356, 103979336; lysocardiolipin and lysophospholipid acyltransferase: 103970529, 103978439; lysophospholipid acyltransferase: 103977987.
* L-Serine => Ethanolamine. L-Serine <=> Ethanolamine + CO2 (R12757, EC 4.1.1.-). Catalysed by serine decarboxylase: 103989057, 103997419, 104000304.

This pathway is Glycerophospholipid metabolism - Musa acuminata (dessert banana).
KEGG pathway mus00564
Class: Metabolism > Lipid metabolism

Modules complete in this genome
* Phosphatidylethanolamine (PE) biosynthesis, ethanolamine => PE (M00092)
